AGORA2 Barnesiella intestinihominis ERR2230085: Glycine, serine, alanine, and threonine metabolism
Organism: Barnesiella intestinihominis ERR2230085
16 reactions and 19 genes.

- L-aspartate + ATP → 4-Phospho-L-aspartate + ADP in the cytosol. aspartate kinase, irreversible, encoded by ERR2230085.contigs.RAST.CDS.469 or ERR2230085.contigs.RAST.CDS.851 or ERR2230085.contigs.RAST.CDS.793.
- L-Aspartate 4-semialdehyde + NADP+ + phosphate ⇌ 4-Phospho-L-aspartate + H+ + NADPH in the cytosol. aspartate-semialdehyde dehydrogenase (EC 1.2.1.11), encoded by ERR2230085.contigs.RAST.CDS.1354.
- Choline sulfate + H2O → Choline + H+ + sulfate in the cytosol. Choline sulfate sulfohydrolase (EC 3.1.6.6), encoded by ERR2230085.contigs.RAST.CDS.1476.
- L-homoserine + NAD+ ⇌ L-Aspartate 4-semialdehyde + H+ + NADH in the cytosol. homoserine dehydrogenase (NADH) (EC 1.1.1.3), encoded by ERR2230085.contigs.RAST.CDS.469.
- L-homoserine + NADP+ ⇌ L-Aspartate 4-semialdehyde + H+ + NADPH in the cytosol. homoserine dehydrogenase (NADPH) (EC 1.1.1.3), encoded by ERR2230085.contigs.RAST.CDS.469.
- 3-Phospho-D-glycerate + NAD+ ⇌ 3-phosphonatooxypyruvate(3-) + H+ + NADH in the cytosol. 3-Phospho-D-glycerateNAD+ 2-oxidoreductase (EC 1.1.1.95), encoded by ERR2230085.contigs.RAST.CDS.2349 or ERR2230085.contigs.RAST.CDS.2029.
- 3-phosphonatooxypyruvate(3-) + L-glutamate → 2-Oxoglutarate + O-Phospho-L-serine in the cytosol. Phosphoserine Transaminase (EC 2.6.1.52), encoded by ERR2230085.contigs.RAST.CDS.2030.
- H2O + O-Phospho-L-serine → phosphate + L-serine in the cytosol. Phosphoserine Phosphatase (L-Serine) (EC 3.1.3.3), encoded by ERR2230085.contigs.RAST.CDS.1981 or ERR2230085.contigs.RAST.CDS.2338.
- L-serine + 5,6,7,8-Tetrahydrofolate ⇌ Glycine + H2O + 5,10-Methylenetetrahydrofolate in the cytosol. Glycine Hydroxymethyltransferase, Reversible (EC 2.1.2.1), encoded by ERR2230085.contigs.RAST.CDS.990.
- Glycine + H+ + Lipoylprotein → S-Aminomethyldihydrolipoylprotein + CO2 in the cytosol. glycine-cleavage complex (EC 1.4.4.2), encoded by ERR2230085.contigs.RAST.CDS.2355 or ERR2230085.contigs.RAST.CDS.2354.
- S-Aminomethyldihydrolipoylprotein + 5,6,7,8-Tetrahydrofolate → Dihydrolipolprotein + 5,10-Methylenetetrahydrofolate + Ammonium in the cytosol. glycine cleavage complex (EC 2.1.2.10), encoded by ERR2230085.contigs.RAST.CDS.2352 and ERR2230085.contigs.RAST.CDS.2353.
- Dihydrolipolprotein + NAD+ → H+ + Lipoylprotein + NADH in the cytosol. glycine-cleavage complex (EC 1.8.1.4), encoded by ERR2230085.contigs.RAST.CDS.2356 or (unknown gene and ERR2230085.contigs.RAST.CDS.2353) or (ERR2230085.contigs.RAST.CDS.2354 and ERR2230085.contigs.RAST.CDS.2353 and ERR2230085.contigs.RAST.CDS.2355).
- Acetyl-CoA + Glycine ⇌ L-2-amino-3-oxobutanoic acid + CoA in the cytosol. glycine C-acetyltransferase (EC 2.3.1.29), encoded by ERR2230085.contigs.RAST.CDS.1645.
- H2O + O-phosphonato-L-homoserine(2-) → phosphate + L-threonine in the cytosol. Threonine Synthase (EC 4.2.3.1), encoded by ERR2230085.contigs.RAST.CDS.466.
- NAD+ + L-threonine → L-2-amino-3-oxobutanoic acid + H+ + NADH in the cytosol. L-threonine dehydrogenase (EC 1.1.1.103), encoded by ERR2230085.contigs.RAST.CDS.1646.
- L-threonine → 2-Oxobutanoate + Ammonium in the cytosol. L-Threonine Deaminase (EC 4.3.1.19), no gene assigned.